Organism: Lodderomyces parapsilosis CDC317. Proteins placed by automatic annotation (unreviewed entries).

Sub-pathway: L-arginine from L-ornithine and carbamoyl phosphate
Step 3 of 3: argininosuccinate lyase (EC 4.3.2.1). Genes: CPAR2_703790 (G8BKV0)
  2-(N(omega)-L-arginino)succinate = fumarate + L-arginine [RHEA:24020]

Sub-pathway: N(2)-acetyl-L-ornithine from L-glutamate
Step 1 of 4: amino-acid N-acetyltransferase (EC 2.3.1.1). Genes: CPAR2_108010 (G8B8I1)
  L-glutamate + acetyl-CoA = N-acetyl-L-glutamate + CoA + H(+) [RHEA:24292]
Step 1 of 4: amino-acid N-acetyltransferase (EC 2.3.1.1); glutamate N-acetyltransferase (EC 2.3.1.35). Genes: ECM42 (CPAR2_301210, G8B933)
  L-glutamate + acetyl-CoA = N-acetyl-L-glutamate + CoA + H(+) [RHEA:24292]
  N(2)-acetyl-L-ornithine + L-glutamate = N-acetyl-L-glutamate + L-ornithine [RHEA:15349]

Not placed at a step:
Other members. Genes: ARG1 (CPAR2_804120, G8BCJ6), ARG5:6 (CPAR2_207610, G8BCX3), ARG8 (CPAR2_403030, G8BIN6)

Pathway: L-arginine biosynthesis (amino-acid biosynthesis) in Lodderomyces parapsilosis CDC317.
